Pathway: DNA replication - Kurthia sp. 11kri321
KEGG pathway kur03030
Organism: Kurthia sp. 11kri321 (Prokaryotes > Bacteria > Bacilli > Kurthia)
Projected from a reference pathway through KEGG orthologs, so not all of it need apply to this organism.
Class: Genetic Information Processing > Replication and repair

[Genes]
ASO14_658: exonuclease, DNA polymerase III, epsilon subunit family domain protein [K02342; EC 2.7.7.7]
ASO14_1752: hypothetical protein [K02342; EC 2.7.7.7]
dnaE (ASO14_882): DNA polymerase III, alpha subunit [K02337; EC 2.7.7.7]
polC (ASO14_2110): DNA polymerase III, alpha subunit, Gram-positive type [K03763; EC 2.7.7.7]
dnaX (ASO14_2875): DNA polymerase III, subunit gamma and tau [K02343; EC 2.7.7.7]
ASO14_2862: hypothetical protein [K02341; EC 2.7.7.7]
holA (ASO14_1099): DNA polymerase III, delta subunit [K02340; EC 2.7.7.7]
dnaN (ASO14_2896): DNA polymerase III, beta subunit [K02338; EC 2.7.7.7]
dnaB (ASO14_2917): replicative DNA helicase [K02314; EC 5.6.2.3]
dnaG (ASO14_1137): DNA primase [K02316; EC 2.7.7.101]
ssbB (ASO14_2512): single-stranded DNA-binding protein ssbB [K03111]
ssb (ASO14_2912): single-stranded DNA-binding family protein [K03111]
ssb (ASO14_1196): single-stranded DNA-binding family protein [K03111]
ASO14_1903: RNase H family protein [K03469; EC 3.1.26.4]
ASO14_2168: ribonuclease HII family protein [K03470; EC 3.1.26.4]
rnhC (ASO14_925): ribonuclease HIII [K03471; EC 3.1.26.4]
polA (ASO14_895): DNA polymerase I [K02335; EC 2.7.7.7]
ligA (ASO14_407): DNA ligase, NAD-dependent [K01972; EC 6.5.1.2]
